IMP biosynthesis via salvage pathway in Avibacterium volantium

Class: Purine metabolism. Proteins placed by automatic annotation (unreviewed entries).

Sub-pathway: IMP from hypoxanthine
Step 1 of 1: hypoxanthine phosphoribosyltransferase (EC 2.4.2.8). Genes: hpt (NCTC3438_02093, A0A447ST88)
  IMP + diphosphate = hypoxanthine + 5-phospho-alpha-D-ribose 1-diphosphate [RHEA:17973]
  GMP + diphosphate = guanine + 5-phospho-alpha-D-ribose 1-diphosphate [RHEA:25424]
